Central Metabolism in Pedobacter psychrophilus CCM 8644
Subsystem of EMBL GEMs Pedobacter psychrophilus CCM 8644, a genome-scale metabolic model of Pedobacter psychrophilus CCM 8644. It holds 4 reactions and 8 genes.
The model file names no subsystems; reactions are grouped by the subsystem or pathway that their identifiers have in BiGG, VMH, KEGG or MetaCyc, so a group may be only a fragment of its pathway.

1. Isobutyryl-CoA mutase (IBTMr), EC 5.4.99.13
   Butanoyl-CoA <=> Isobutyryl-CoA  (cytosol)
   Genes: WP_068822668.1 and WP_068822781.1

2. Inositol 2-dehydrogenase (INS2D), EC 1.1.1.18
   Myo-Inositol + NAD+ => H+ + NADH + 2-Inosose  (cytosol)
   Genes: WP_068821800.1

3. 3-oxoacid CoA-transferase (Succinyl-CoA: acetoacetate) (OCOAT1), EC 2.8.3.5
   Acetoacetate + Succinyl-CoA => Acetoacetyl-CoA + Succinate  (cytosol)
   Genes: WP_068822155.1 or (WP_068822155.1 and WP_068822156.1)

4. Fumarate reductase / succinate dehydrogenase (irreversible) (periplasmic, membrane potential dissipating) (FRD2rpp)
   Menaquinone 8 [cytosol] + Succinate [cytosol] + 2 H+ [periplasm] => Fumarate [cytosol] + 2 H+ [cytosol] + Menaquinol 8 [cytosol]
   Genes: WP_068823223.1 and WP_068823224.1 and WP_068823438.1

Genes: WP_068823223.1, WP_068823224.1, WP_068823438.1, WP_068822668.1, WP_068822781.1, WP_068821800.1, WP_068822155.1, WP_068822156.1